Organism: Thiolapillus brandeum. Proteins placed by automatic annotation (unreviewed entries).

Member: molybdopterin synthase (EC 2.8.1.12). Genes: TBH_C2772 (A0A7U6GL43)
  2 [molybdopterin-synthase sulfur-carrier protein]-C-terminal-Gly-aminoethanethioate + cyclic pyranopterin phosphate + H2O = molybdopterin + 2 [molybdopterin-synthase sulfur-carrier protein]-C-terminal Gly-Gly + 2 H(+) [RHEA:26333]
Member: molybdopterin molybdotransferase (EC 2.10.1.1). Genes: TBH_C0128 (A0A7U6GGA7)
  adenylyl-molybdopterin + molybdate = Mo-molybdopterin + AMP + H(+) [RHEA:35047]
Member: GTP 3',8-cyclase (EC 4.1.99.22). Genes: moaA (TBH_C1736, A0A7U6GJD4)
  GTP + AH2 + S-adenosyl-L-methionine = (8S)-3',8-cyclo-7,8-dihydroguanosine 5'-triphosphate + 5'-deoxyadenosine + L-methionine + A + H(+) [RHEA:49576]
Member: cyclic pyranopterin monophosphate synthase (EC 4.6.1.17). Genes: moaC (TBH_C0099, A0A7U6GG69)
  (8S)-3',8-cyclo-7,8-dihydroguanosine 5'-triphosphate = cyclic pyranopterin phosphate + diphosphate [RHEA:49580]
Other members. Genes: TBH_C0129 (A0A7U6GG94), TBH_C0127 (A0A7U6JHC8)

Pathway: molybdopterin biosynthesis (cofactor biosynthesis) in Thiolapillus brandeum.
